Organism: Trema andersonii. Proteins placed by automatic annotation (unreviewed entries).

Member: beta-ketoacyl-[acyl-carrier-protein] synthase III (EC 2.3.1.180). Genes: PanWU01x14_200000 (A0A2P5BYF9)
  malonyl-[ACP] + acetyl-CoA + H(+) = 3-oxobutanoyl-[ACP] + CO2 + CoA [RHEA:12080]
Member: 3-oxoacyl-[acyl-carrier-protein] reductase (EC 1.1.1.100). Genes: PanWU01x14_257150 (A0A2P5B9Y7), PanWU01x14_122610 (A0A2P5CV05)
  a (3R)-hydroxyacyl-[ACP] + NADP(+) = a 3-oxoacyl-[ACP] + NADPH + H(+) [RHEA:17397]
Member: very-long-chain 3-oxoacyl-CoA synthase (EC 2.3.1.199). Genes: PanWU01x14_344020 (A0A2P5AD85), PanWU01x14_299430 (A0A2P5AUE7), PanWU01x14_293890 (A0A2P5AWE0), PanWU01x14_258120 (A0A2P5B9T0), PanWU01x14_215670 (A0A2P5BRU8), PanWU01x14_178060 (A0A2P5C789), PanWU01x14_170700 (A0A2P5CA00), PanWU01x14_170210 (A0A2P5CA82), PanWU01x14_105700 (A0A2P5D118), PanWU01x14_095600 (A0A2P5D5A7), PanWU01x14_084440 (A0A2P5D9L6), PanWU01x14_059800 (A0A2P5DIL7), PanWU01x14_043100 (A0A2P5DPW9), PanWU01x14_043140 (A0A2P5DPY3), PanWU01x14_041160 (A0A2P5DQE2), PanWU01x14_018530 (A0A2P5DZ67), PanWU01x14_002690 (A0A2P5E596)
  a very-long-chain acyl-CoA + malonyl-CoA + H(+) = a very-long-chain 3-oxoacyl-CoA + CO2 + CoA [RHEA:32727]
Member: very-long-chain (3R)-3-hydroxyacyl-CoA dehydratase (EC 4.2.1.134). Genes: PanWU01x14_309810 (A0A2P5AQG2)
  a very-long-chain (3R)-3-hydroxyacyl-CoA = a very-long-chain (2E)-enoyl-CoA + H2O [RHEA:45812]
Other members. Genes: PanWU01x14_163200 (A0A2P5CDC2), PanWU01x14_162390 (A0A2P5CDJ0)

Pathway: fatty acid biosynthesis (lipid metabolism) in Trema andersonii.
